One subsystem of AGORA2 Escherichia coli ERR2221227, a genome-scale metabolic model of Escherichia coli ERR2221227, version 2.01: 15 reactions and 20 genes.

1. 5aizc decarboxylase, EC 4.1.1.21
   5-amino-1-(5-phospho-D-ribosyl)imidazole-4-carboxylate + proton -> 5-amino-1-(5-phospho-D-ribosyl)imidazole + Carbon dioxide  (cytosol)
   Genes: (ERR2221227.contigs.RAST.CDS.2519 and ERR2221227.contigs.RAST.CDS.2518) or ERR2221227.contigs.RAST.CDS.2518 or ERR2221227.contigs.RAST.CDS.2519

2. Adenosine Deaminase, EC 3.5.4.4
   Adenosine + Water + proton -> Inosine + Ammonium  (cytosol)
   Genes: ERR2221227.contigs.RAST.CDS.4201

3. Purine-Nucleoside Phosphorylase (Inosine), EC 2.4.2.1, 2.4.2.15
   Inosine + hydrogenphosphate <-> Hypoxanthine + alpha-D-Ribose 1-phosphate  (cytosol)
   Genes: ERR2221227.contigs.RAST.CDS.2855 or ERR2221227.contigs.RAST.CDS.1715

4. Purine-Nucleoside Phosphorylase (Deoxyinosine), EC 2.4.2.1, 2.4.2.4
   Deoxyinosine + hydrogenphosphate <-> 2-Deoxy-D-ribose 1-phosphate + Hypoxanthine  (cytosol)
   Genes: ERR2221227.contigs.RAST.CDS.2855 or ERR2221227.contigs.RAST.CDS.1715

5. Purine-Nucleoside Phosphorylase (Deoxyadenosine), EC 2.4.2.1
   2-deoxyadenosine + hydrogenphosphate <-> 2-Deoxy-D-ribose 1-phosphate + Adenine  (cytosol)
   Genes: ERR2221227.contigs.RAST.CDS.2855 or ERR2221227.contigs.RAST.CDS.1715

6. Purine-Nucleoside Phosphorylase (Deoxyguanosine), EC 2.4.2.1, 2.4.2.4
   Deoxyguanosine + hydrogenphosphate <-> 2-Deoxy-D-ribose 1-phosphate + Guanine  (cytosol)
   Genes: ERR2221227.contigs.RAST.CDS.2855 or ERR2221227.contigs.RAST.CDS.1715

7. Guanine Deaminase, EC 3.5.4.3
   Guanine + Water + proton -> Ammonium + Xanthine  (cytosol)
   Genes: ERR2221227.contigs.RAST.CDS.3552

8. Xanthine phosphoribosyltransferase, reversible, EC 2.4.2.22, 2.4.2.8
   Diphosphate + Xanthosine 5-phosphate <-> 5-Phospho-alpha-D-ribose 1-diphosphate + Xanthine  (cytosol)
   Genes: ERR2221227.contigs.RAST.CDS.3009 or ERR2221227.contigs.RAST.CDS.2329

9. Xanthine:NAD+ Oxidoreductase, EC 1.17.1.4
   Water + Nicotinamide adenine dinucleotide + Xanthine -> proton + Nicotinamide adenine dinucleotide - reduced + Urate  (cytosol)
   Genes: ERR2221227.contigs.RAST.CDS.3568 and ERR2221227.contigs.RAST.CDS.3569 and ERR2221227.contigs.RAST.CDS.3567

10. Purine-Nucleoside Phosphorylase (Guanosine), EC 2.4.2.1, 2.4.2.15
   Guanosine + hydrogenphosphate <-> Guanine + alpha-D-Ribose 1-phosphate  (cytosol)
   Genes: ERR2221227.contigs.RAST.CDS.2855 or ERR2221227.contigs.RAST.CDS.1715

11. adenosine hydrolase, EC 3.2.2.8
   Adenosine + Water -> Adenine + D-ribose  (cytosol)
   Genes: ERR2221227.contigs.RAST.CDS.2904 or ERR2221227.contigs.RAST.CDS.4691

12. allantoinase, EC 3.5.2.5
   Allantoin + Water -> allantoate + proton  (cytosol)
   Genes: ERR2221227.contigs.RAST.CDS.2508

13. 5-Nucleotidase (IMP), EC 3.1.3.5, 3.1.3.99
   Water + IMP -> Inosine + hydrogenphosphate  (cytosol)
   Genes: ERR2221227.contigs.RAST.CDS.1385 or ERR2221227.contigs.RAST.CDS.2478 or ERR2221227.contigs.RAST.CDS.1387 or ERR2221227.contigs.RAST.CDS.1384 or ERR2221227.contigs.RAST.CDS.1383

14. ureidoglycolate dehydrogenase, EC 1.1.1.154
   Nicotinamide adenine dinucleotide + (-)-Ureidoglycolate -> proton + Nicotinamide adenine dinucleotide - reduced + Oxalureate  (cytosol)
   Genes: ERR2221227.contigs.RAST.CDS.2513

15. (S)-urdglyc[c]:nad[c]P+ oxidoreductase, EC 1.1.1.154
   Nicotinamide adenine dinucleotide phosphate + (-)-Ureidoglycolate <-> proton + Nicotinamide adenine dinucleotide phosphate - reduced + Oxalureate  (cytosol)
   Genes: ERR2221227.contigs.RAST.CDS.2513

Subsystem: Purine catabolism